Organism: Sphingobacterium corticibacterium. Proteins placed by automatic annotation (unreviewed entries).

Member: dTDP-4-dehydrorhamnose 3,5-epimerase (EC 5.1.3.13). Genes: rfbC (EWE74_16595, A0A4Q6XR46)
  dTDP-4-dehydro-6-deoxy-alpha-D-glucose = dTDP-4-dehydro-beta-L-rhamnose [RHEA:16969]
Member: dTDP-4-dehydrorhamnose reductase (EC 1.1.1.133). Genes: EWE74_10500 (A0A4Q6XIP7), rfbD (EWE74_16700, A0A4Q6XNS3), rfbD (EWE74_16590, A0A4Q6XRR8)
  dTDP-beta-L-rhamnose + NADP(+) = dTDP-4-dehydro-beta-L-rhamnose + NADPH + H(+) [RHEA:21796]

Pathway: dTDP-L-rhamnose biosynthesis (carbohydrate biosynthesis) in Sphingobacterium corticibacterium.
